One subsystem of EMBL GEMs Kyrpidia tusciae DSM 2912, a genome-scale metabolic model of Kyrpidia tusciae DSM 2912: 8 reactions and 6 genes.
The model file names no subsystems; reactions are grouped by the subsystem or pathway that their identifiers have in BiGG, VMH, KEGG or MetaCyc, so a group may be only a fragment of its pathway.

1. Allantoinase, EC 3.5.2.5
   Allantoin + H2O => Allantoate + H+  (cytosol)
   Genes: WP_013075359.1 or WP_013076000.1

2. Cyanate aminohydrolase, EC 4.2.1.104
   Cyanate + 3 H+ + Bicarbonate => 2 CO2 + Ammonium  (cytosol)
   Genes: WP_013074608.1

3. GLYCL 2, EC 2.1.2.10
   CO2 + 5,10-Methylenetetrahydrofolate + NADH + Ammonium => Glycine + NAD+ + 5,6,7,8-Tetrahydrofolate  (cytosol)
   Genes: WP_013076181.1

4. Nitrate reductase (Ubiquinol-8)
   Ubiquinol-8 [cytosol] + Nitrate [periplasm] => Ubiquinone-8 [cytosol] + H2O [periplasm] + Nitrite [periplasm]

5. Nitrite Reductase (Ubiquinole-8, periplasm)
   3 Ubiquinol-8 [cytosol] + 2 H+ [periplasm] + Nitrite [periplasm] => 3 Ubiquinone-8 [cytosol] + 2 H2O [periplasm] + Ammonium [periplasm]

6. Nitrite Reductase (Menaquinole-8, periplasm)
   3 Menaquinol 8 [cytosol] + 2 H+ [periplasm] + Nitrite [periplasm] => 3 Menaquinone 8 [cytosol] + 2 H2O [periplasm] + Ammonium [periplasm]

7. Nitric Oxide reductase (cytochrome b) periplasmic
   Menaquinol 8 [cytosol] + 2 Nitric oxide [periplasm] => Menaquinone 8 [cytosol] + H2O [periplasm] + Nitrous oxide [periplasm]
   Genes: WP_013076081.1

8. Ureidoglycolate hydrolase, EC 3.5.3.19
   2 H+ + H2O + (-)-Ureidoglycolate => CO2 + Glyoxylate + 2 Ammonium  (cytosol)
   Genes: WP_013075073.1

Subsystem: Nitrogen metabolism